# ZC3H8
Organism: Homo sapiens
Evidence: text mining, prediction, high-throughput screens or automatic expansion of pathway diagrams; not curated as such by hand
Identifier: Q8N5P1
Protein name: Zinc finger CCCH domain-containing protein 8

Text-mined or predicted regulation:
1. Transcription factors without a cited paper, each regulates transcription of ZC3H8: CEBPA, CTCF, E2F1, E2F4, ETS1, GATA2, GATA3, MITF, RUNX1, TP53 [PAZAR, DoRothEA confidence D]; NRF1 [ENCODE-proximal]